Organism: Alteribacillus iranensis. Proteins placed by automatic annotation (unreviewed entries).

Sub-pathway: 5-phospho-alpha-D-ribose 1-diphosphate from D-ribose 5-phosphate (route I)
Step 1 of 1: ribose-phosphate diphosphokinase (EC 2.7.6.1). Genes: prs (SAMN05192532_11128, A0A1I2FEY5)
  D-ribose 5-phosphate + ATP = 5-phospho-alpha-D-ribose 1-diphosphate + AMP + H(+) [RHEA:15609]

Not placed at a step:
Member: phosphopentomutase (EC 5.4.2.7). Genes: deoB (SAMN05192532_101295, A0A1I1ZKH1)
  alpha-D-ribose 1-phosphate = D-ribose 5-phosphate [RHEA:18793]
  2-deoxy-alpha-D-ribose 1-phosphate = 2-deoxy-D-ribose 5-phosphate [RHEA:27658]

Pathway: 5-phospho-alpha-D-ribose 1-diphosphate biosynthesis (metabolic intermediate biosynthesis) in Alteribacillus iranensis.
